Aminosugar metabolism in Klebsiella oxytoca ERR2221287
Subsystem of AGORA2 Klebsiella oxytoca ERR2221287, a genome-scale metabolic model of Klebsiella oxytoca ERR2221287, version 2.01. It holds 15 reactions and 18 genes.
Reactions are grouped by the subsystem they have in other AGORA2 strains.

1. N-Acetylglucosamine Kinase, EC 2.7.1.59
   N-acetyl-D-glucosamine + ATP => N-acetyl-D-glucosamine 6-phosphate(2-) + ADP + proton  (cytoplasm)
   Rhea 17420; KEGG R01201; MetaNetX MNXR95249

2. N-Acetylglucosamine-6-Phosphate Deacetylase, EC 3.5.1.25
   N-acetyl-D-glucosamine 6-phosphate(2-) + Water => Acetate + D-Glucosamine 6-phosphate  (cytoplasm)
   Genes: ERR2221287.contigs.RAST.CDS.4524
   Rhea 22939; KEGG R02059; MetaNetX MNXR95528

3. Glucosamine-6-Phosphate Deaminase, EC 3.5.99.6
   D-Glucosamine 6-phosphate + Water => D-Fructose 6-phosphate + Ammonium  (cytoplasm)
   Genes: ERR2221287.contigs.RAST.CDS.4525
   Rhea 12175; KEGG R00765; MetaNetX MNXR99905

4. Glutamine-Fructose-6-Phosphate Transaminase, EC 2.6.1.16
   D-Fructose 6-phosphate + L-glutamine => D-Glucosamine 6-phosphate + L-glutamate  (cytoplasm)
   Genes: ERR2221287.contigs.RAST.CDS.2373 or ERR2221287.contigs.RAST.CDS.5691 or ERR2221287.contigs.RAST.CDS.2374 or ERR2221287.contigs.RAST.CDS.2643
   MetaNetX MNXR100107

5. N-acetylmannosamine 6-phosphate epimerase, EC 5.1.3.9
   N-acetyl-D-mannosamine 6-phosphate(2-) <=> N-acetyl-D-glucosamine 6-phosphate(2-)  (cytoplasm)
   Genes: ERR2221287.contigs.RAST.CDS.5672
   MetaNetX MNXR81674

6. N-Acetylneuraminate lyase, EC 4.1.3.3
   N-acetylneuraminate => N-acetyl-D-mannosamine + Pyruvate  (cytoplasm)
   Genes: ERR2221287.contigs.RAST.CDS.3554 or ERR2221287.contigs.RAST.CDS.5669
   Rhea 23299; KEGG R01811; MetaNetX MNXR95296

7. N-Acetyl-D-Mannosamine Kinase, EC 2.7.1.60
   N-acetyl-D-mannosamine + ATP => N-acetyl-D-mannosamine 6-phosphate(2-) + ADP + proton  (cytoplasm)
   Genes: ERR2221287.contigs.RAST.CDS.1475 or ERR2221287.contigs.RAST.CDS.1385 or ERR2221287.contigs.RAST.CDS.5673
   Rhea 25256; KEGG R02705; MetaNetX MNXR95805

8. UDP-N-acetyl-D-glucosamine 2-epimerase (Hydrolysis), EC 3.2.1.183, 5.1.3.14, 5.1.3.7
   Water + UDP-N-acetyl-alpha-D-glucosamine(2-) <=> N-acetyl-D-mannosamine + proton + UDP  (cytoplasm)
   Genes: ERR2221287.contigs.RAST.CDS.2564
   KEGG R00414; MetaNetX MNXR105025

9. Hexokinase (D-Glucosamine:ATP), EC 2.7.1.1, 2.7.1.8
   ATP + D-Glucosamine => ADP + D-Glucosamine 6-phosphate + proton  (cytoplasm)
   Rhea 10951; KEGG R01961; MetaNetX MNXR100613

10. UDP-N-Acetylglucosamine Diphosphorylase, EC 2.7.7.23
   N-Acetyl-D-glucosamine 1-phosphate + proton + UTP => Diphosphate + UDP-N-acetyl-alpha-D-glucosamine(2-)  (cytoplasm)
   Genes: ERR2221287.contigs.RAST.CDS.5692 and ERR2221287.contigs.RAST.CDS.5692
   MetaNetX MNXR105033

11. UDP-N-acetylglucosamine 2-epimerase, EC 5.1.3.14
   UDP-N-acetyl-alpha-D-glucosamine(2-) <=> UDP-N-acetyl-D-mannosamine  (cytoplasm)
   Genes: ERR2221287.contigs.RAST.CDS.2564
   MetaNetX MNXR55976

12. UDP-N-acetyl-D-mannosamine oxidoreductase, EC 1.1.1.336
   Water + 2 Nicotinamide adenine dinucleotide + UDP-N-acetyl-D-mannosamine => 3 proton + 2 Nicotinamide adenine dinucleotide - reduced + UDP-N-acetyl-D-mannosaminouronate  (cytoplasm)
   Genes: ERR2221287.contigs.RAST.CDS.2565
   MetaNetX MNXR55975

13. UDP-N-Acetylglucosamine 4-Epimerase, EC 5.1.3.7
   UDP-N-acetyl-alpha-D-glucosamine(2-) <=> UDP-N-acetyl-D-galactosamine(2-)  (cytoplasm)
   Genes: ERR2221287.contigs.RAST.CDS.4616 or ERR2221287.contigs.RAST.CDS.4616
   MetaNetX MNXR55978

14. UDP-N-acetylglucosamine acyltransferase, EC 2.3.1.129
   (R)-3-Hydroxytetradecanoyl-[acyl-carrier protein] + UDP-N-acetyl-alpha-D-glucosamine(2-) <=> acyl carrier protein + UDP-3-O-(3-hydroxytetradecanoyl)-N-acetylglucosamine  (cytoplasm)
   Genes: ERR2221287.contigs.RAST.CDS.1639
   MetaNetX MNXR38095

15. UDP-N-acetylglucosamine 1-carboxyvinyltransferase (EC 2.5.1.7)
   Phosphoenolpyruvate + UDP-N-acetyl-alpha-D-glucosamine(2-) <=> hydrogenphosphate + UDP-N-acetyl-3-O-(1-carboxyvinyl)-D-glucosamine  (cytoplasm)
   Genes: ERR2221287.contigs.RAST.CDS.4368
   MetaNetX MNXR55980

Genes: ERR2221287.contigs.RAST.CDS.3554, ERR2221287.contigs.RAST.CDS.5669, ERR2221287.contigs.RAST.CDS.4524, ERR2221287.contigs.RAST.CDS.5672, ERR2221287.contigs.RAST.CDS.1475, ERR2221287.contigs.RAST.CDS.1385, ERR2221287.contigs.RAST.CDS.5673, ERR2221287.contigs.RAST.CDS.4525, ERR2221287.contigs.RAST.CDS.2373, ERR2221287.contigs.RAST.CDS.5691, ERR2221287.contigs.RAST.CDS.2374, ERR2221287.contigs.RAST.CDS.2643, ERR2221287.contigs.RAST.CDS.2565, ERR2221287.contigs.RAST.CDS.2564, ERR2221287.contigs.RAST.CDS.4616, ERR2221287.contigs.RAST.CDS.1639, ERR2221287.contigs.RAST.CDS.4368, ERR2221287.contigs.RAST.CDS.5692